Phosphatidylinositol phosphate biosynthesis in Amycolatopsis saalfeldensis

Class: Phospholipid metabolism. Proteins placed by automatic annotation (unreviewed entries).

Member. Genes: SAMN04489732_120123 (A0A1H8YJX7)
  1,2-di-(9Z-octadecenoyl)-sn-glycero-3-cytidine-5'-diphosphate + 1D-myo-inositol 3-phosphate = 1,2-di-(9Z-octadecenoyl)-sn-glycero-3-phospho-(1D-myo-inositol-3-phosphate) + CMP + H(+) [RHEA:61216]
  a CDP-1,2-diacyl-sn-glycerol + 1D-myo-inositol 3-phosphate = a 1,2-diacyl-sn-glycero-3-phospho-(1D-myo-inositol-3-phosphate) + CMP + H(+) [RHEA:60504]
